Pathway: Gastric acid secretion - Phocoena sinus (vaquita)
KEGG pathway psiu04971
Organism: Phocoena sinus (vaquita) (Eukaryotes > Animals > Mammals > Artiodactyla)
Genes are placed on KEGG's reference pathway by orthology. The organism may not use every step.
Class: Organismal Systems > Digestive system

Gastric acid is a key factor in normal upper gastrointestinal functions, including protein digestion and calcium and iron absorption, as well as providing some protection against bacterial infections. The principal stimulants of acid secretion at the level of the parietal cell are histamine (paracrine), gastrin (hormonal), and acetycholine (ACh; neurocrine). Stimulation of acid secretion typically involves an initial elevation of intracellular calcium and cAMP, followed by activation of protein kinase cascades, which trigger the translocation of the proton pump, H+,K+-ATPase, from cytoplasmic tubulovesicles to the apical plasma membrane and thereby H+ secretion into the stomach lumen.

## Interactions and regulation (reference wiring, genes placed by orthology)
* Key: -> activation, -| inhibition, => induced expression, =| repressed expression, --- binding, -+- dissociation, ..> indirect effect, -/- lost interaction, ... state change.
* Acetylcholine -> CHRM3
* CHRM3 -> GNAQ
* GNAQ -> PLCB1 group (PLCB1, PLCB4, PLCB2, PLCB3)
* PLCB1 group -> D-myo-Inositol 1,4,5-trisphosphate
* D-myo-Inositol 1,4,5-trisphosphate -> ITPR1/ITPR2/ITPR3
* Diacylglycerol -> PLCB1 group; PRKCA/PRKCB/PRKCG
* PRKCA/PRKCB/PRKCG -> EZR (phosphorylation)
* EZR --- ACTB/ACTG1
* GAST -> CCKBR
* CCKBR -> GNAQ
* Calcium cation -> CALM3 group (CALM3, CALML4, CALM1, CALM2, 116749119 [CALM], 116749952 [CALM], 116762110 [CALM])
* CALM3 group -> CAMK2G group (CAMK2G, CAMK2A, CAMK2D, CAMK2B); MYLK2 group (MYLK2, MYLK3, MYLK, MYLK4)
* SST -> SSTR2
* SSTR2 -> GNAI3/GNAI1/GNAI2
* GNAI3/GNAI1/GNAI2 -| ADCY1 group (ADCY1, ADCY2, ADCY3, ADCY4, ADCY5, ADCY6, ADCY7, ADCY8, ADCY9)
* ADCY1 group -> 3',5'-Cyclic AMP
* 3',5'-Cyclic AMP -> PRKACA/PRKACB
* 3',5'-Cyclic AMP -> KCNE2/KCNQ1; KCNJ1 group (KCNJ1, KCNJ2, KCNJ10, KCNJ16) (indirect effect)
* PRKACA/PRKACB -> EZR (phosphorylation)
* Histamine -> HRH2
* HRH2 -> GNAS/116740990 [GNAS]
* GNAS/116740990 [GNAS] -> ADCY1 group

## Genes
* MYLK2 (116740421): LOW QUALITY PROTEIN: myosin light chain kinase 2, skeletal/cardiac muscle [K00907; EC 2.7.11.18]
* MYLK3 (116744277): myosin light chain kinase 3 [K00907; EC 2.7.11.18]
* MYLK (116752864): myosin light chain kinase, smooth muscle isoform X1 [K00907; EC 2.7.11.18]
* MYLK4 (116761512): myosin light chain kinase family member 4 [K00907; EC 2.7.11.18]
* ATP1A1 (116738896): sodium/potassium-transporting ATPase subunit alpha-1 isoform X1 [K01539; EC 7.2.2.13]
* ATP1A2 (116742064): sodium/potassium-transporting ATPase subunit alpha-2 [K01539; EC 7.2.2.13]
* ATP1A3 (116744406): sodium/potassium-transporting ATPase subunit alpha-3 isoform X1 [K01539; EC 7.2.2.13]
* 116755861: LOW QUALITY PROTEIN: sodium/potassium-transporting ATPase subunit alpha-4-like [K01539; EC 7.2.2.13]
* ATP1B2 (116746443): sodium/potassium-transporting ATPase subunit beta-2 isoform X1 [K01540]
* ATP1B4 (116747669): protein ATP1B4 isoform X1 [K01540]
* ATP1B3 (116753189): sodium/potassium-transporting ATPase subunit beta-3 isoform X1 [K01540]
* 116758266: LOW QUALITY PROTEIN: sodium/potassium-transporting ATPase subunit beta-3-like [K01540]
* ATP4A (116744556): potassium-transporting ATPase alpha chain 1 isoform X1 [K01542; EC 7.2.2.19]
* ATP4B (116743261): potassium-transporting ATPase subunit beta [K01543; EC 7.2.2.19]
* CALM3 (116744236): calmodulin-3 [K02183]
* CALML4 (116748386): LOW QUALITY PROTEIN: calmodulin-like protein 4 [K02183]
* CALM1 (116748713): calmodulin-1 isoform X1 [K02183]
* 116749119: calmodulin-like [K02183]
* 116749952: calmodulin-like protein 3 [K02183]
* 116762110: calmodulin-1-like [K02183]
* CALM2 (116764310): calmodulin-2 [K02183]
* PRKCA (116745476): protein kinase C alpha type [K02677; EC 2.7.11.13]
* CHRM3 (116741521): muscarinic acetylcholine receptor M3 [K04131]
* HRH2 (116750399): histamine H2 receptor isoform X1 [K04150]
* CCKBR (116758699): gastrin/cholecystokinin type B receptor isoform X1 [K04195]
* SSTR2 (116746433): somatostatin receptor type 2 [K04218]
* PRKACA (116751566): cAMP-dependent protein kinase catalytic subunit alpha [K04345; EC 2.7.11.11]
* PRKACB (116754197): cAMP-dependent protein kinase catalytic subunit beta isoform X1 [K04345; EC 2.7.11.11]
* CAMK2G (116741278): calcium/calmodulin-dependent protein kinase type II subunit gamma isoform X1 [K04515; EC 2.7.11.17]
* CAMK2A (116751381): calcium/calmodulin-dependent protein kinase type II subunit alpha isoform X1 [K04515; EC 2.7.11.17]
* CAMK2D (116754119): calcium/calmodulin-dependent protein kinase type II subunit delta isoform X1 [K04515; EC 2.7.11.17]
* CAMK2B (116759635): calcium/calmodulin-dependent protein kinase type II subunit beta [K04515; EC 2.7.11.17]
* GNAI3 (116749946): guanine nucleotide-binding protein G(i) subunit alpha [K04630]
* GNAI1 (116759318): guanine nucleotide-binding protein G(i) subunit alpha-1 [K04630]
* GNAI2 (116761812): guanine nucleotide-binding protein G(i) subunit alpha-2 isoform X1 [K04630]
* GNAS (116740988): guanine nucleotide-binding protein G(s) subunit alpha isoforms XLas isoform X1 [K04632]
* 116740990: neuroendocrine secretory protein 55-like [K04632]
* GNAQ (116755414): guanine nucleotide-binding protein G(q) subunit alpha [K04634]
* KCNE2 (116753403): potassium voltage-gated channel Isk-related subfamily E member 2 [K04896]
* KCNK2 (116760007): potassium channel subfamily K member 2 isoform X1 [K04913]
* KCNK10 (116749313): potassium channel subfamily K member 10 [K04920]
* KCNQ1 (116757840): potassium voltage-gated channel subfamily KQT member 1 isoform X1 [K04926]
* ITPR1 (116761601): inositol 1,4,5-trisphosphate receptor type 1 isoform X1 [K04958]
* ITPR2 (116760890): inositol 1,4,5-trisphosphate receptor type 2 isoform X1 [K04959]
* ITPR3 (116761675): inositol 1,4,5-trisphosphate receptor type 3 isoform X1 [K04960]
* KCNJ1 (116758769): potassium inwardly-rectifying channel subfamily J member 1 [K04995]
* KCNJ2 (116745571): potassium inwardly-rectifying channel subfamily J member 2 [K04996]
* KCNJ10 (116761818): potassium inwardly-rectifying channel subfamily J member 10 [K05003]
* KCNJ16 (116746367): potassium inwardly-rectifying channel subfamily J member 16 [K05009]
* CFTR (116759844): cystic fibrosis transmembrane conductance regulator [K05031; EC 5.6.1.6]
* SST (116753174): somatostatin [K05237]
* ACTB (116739532): actin, cytoplasmic 1 isoform X1 [K05692]
* ACTG1 (116745324): actin, cytoplasmic 2 [K05692]
* SLC9A1 (116761037): sodium/hydrogen exchanger 1 [K05742]
* PLCB1 (116740640): LOW QUALITY PROTEIN: 1-phosphatidylinositol 4,5-bisphosphate phosphodiesterase beta-1 [K05858; EC 3.1.4.11]
* PLCB4 (116740954): 1-phosphatidylinositol 4,5-bisphosphate phosphodiesterase beta-4 [K05858; EC 3.1.4.11]
* PLCB2 (116749106): 1-phosphatidylinositol 4,5-bisphosphate phosphodiesterase beta-2 isoform X1 [K05858; EC 3.1.4.11]
* PLCB3 (116758215): 1-phosphatidylinositol 4,5-bisphosphate phosphodiesterase beta-3 [K05858; EC 3.1.4.11]
* EZR (116763197): ezrin isoform X1 [K08007]
* ADCY1 (116759445): adenylate cyclase type 1 [K08041; EC 4.6.1.1]
* ADCY2 (116752275): adenylate cyclase type 2 [K08042; EC 4.6.1.1]
* ADCY3 (116764233): adenylate cyclase type 3 isoform X1 [K08043; EC 4.6.1.1]
* ADCY4 (116749116): adenylate cyclase type 4 isoform X1 [K08044; EC 4.6.1.1]
* ADCY5 (116753224): adenylate cyclase type 5 [K08045; EC 4.6.1.1]
* ADCY6 (116760787): adenylate cyclase type 6 isoform X1 [K08046; EC 4.6.1.1]
* ADCY7 (116744731): adenylate cyclase type 7 [K08047; EC 4.6.1.1]
* ADCY8 (116742406): adenylate cyclase type 8 [K08048; EC 4.6.1.1]
* ADCY9 (116740403): adenylate cyclase type 9 [K08049; EC 4.6.1.1]
* GAST (116745652): gastrin [K13768]
* SLC4A2 (116759263): solute carrier family 4 (anion exchanger), member 2 [K13855]
* SLC9A4 (116764072): solute carrier family 9 (sodium/hydrogen exchanger), member 4 [K13961]
* SLC26A7 (116742787): solute carrier family 26 (anion exchange transporter), member 7 [K13962]
* CA2 (116742742): carbonic anhydrase 2 [K18245; EC 4.2.1.1]
* PRKCB (116739537): protein kinase C beta type isoform X1 [K19662; EC 2.7.11.13]
* PRKCG (116743766): protein kinase C gamma type [K19663; EC 2.7.11.13]
